Carbohydrate-active enzymes of one genome, by CAZy family (locus or protein name [GenBank protein]).
Glycoside Hydrolases (GH) in 8 proteins; GlycosylTransferases (GT) in 28 proteins; Carbohydrate Esterases (CE) in 2 proteins; Auxiliary Activitys (AA) in 2 proteins; Carbohydrate-Binding Modules (CBM) in 3 proteins

GH3 (1): FNO39_0922 [QEN20336.1]
GH23 (1): FNO39_0483 (Slt2) [QEN19969.1]
GH73 (1): FNO39_1323 [QEN20640.1]
GH77 (1): FNO39_0510 [QEN19987.1]
GH102 (1): FNO39_1342 (MltA) [QEN20657.1]
GHnc (1): FNO39_1022 [QEN20405.1]
GT2 (13): FNO39_1660 [QEN20921.1]; FNO39_1484 [QEN20775.1]; FNO39_1477 [QEN20768.1]; FNO39_1502 [QEN20793.1]; FNO39_0546 (fragment) [QEN20013.1]; FNO39_1491 [QEN20782.1]; FNO39_1254 (WbyL) [QEN20583.1]; FNO39_1487 [QEN20778.1]; FNO39_1481 [QEN20772.1]; FNO39_0287 [QEN19812.1]; FNO39_1461 (GtrB) [QEN20755.1]; FNO39_1492 [QEN20783.1]; FNO39_1480 [QEN20771.1]
GT4 (6): FNO39_1268 [QEN20595.1]; FNO39_1313 (LpcC) [QEN20632.1]; FNO39_1479 [QEN20770.1]; FNO39_1478 [QEN20769.1]; FNO39_1252 (fragment) [QEN20581.1]; FNO39_1251 (fragment) [QEN20580.1]
GT5 (1): FNO39_0508 (GlgA) [QEN19985.1]
GT19 (1): FNO39_1576 (LpxB) [QEN20856.1]
GT28 (1): FNO39_1238 (MurG) [QEN20567.1]
GT30 (1): FNO39_1564 [QEN20845.1]
GT32 (1): FNO39_0110 [QEN19654.1]
GT35 (1): FNO39_0509 [QEN19986.1]
GT119 (1): FNO39_0544 (FtsW) [QEN20012.1]
GTnc (2): FNO39_1261 [QEN20589.1]; FNO39_1315 [QEN20634.1]
CE9 (1): FNO39_1156 [QEN20506.1]
CE11 (1): FNO39_0142 (LpxC) [QEN19682.1]
AA10 (1): FNO39_1584 (fragment) [QEN20864.1]
AA10+CBM73 (1): FNO39_1585 (fragment) [QEN20865.1]
CBM48+GH13 (2): FNO39_0505 (GlgB) [QEN19982.1]; FNO39_0504 [QEN19981.1]

Together, these records describe Francisella orientalis FNO39.